# Citrate cycle (TCA cycle) - Qipengyuania flava
KEGG pathway efv00020
Organism: Qipengyuania flava (Prokaryotes > Bacteria > Alphaproteobacteria > Qipengyuania)
Projected from a reference pathway through KEGG orthologs, so not all of it need apply to this organism.
Class: Metabolism > Carbohydrate metabolism

The citrate cycle (TCA cycle, Krebs cycle) is an important aerobic pathway for the final steps of the oxidation of carbohydrates and fatty acids. The cycle starts with acetyl-CoA, the activated form of acetate, derived from glycolysis and pyruvate oxidation for carbohydrates and from beta oxidation of fatty acids. The two-carbon acetyl group in acetyl-CoA is transferred to the four-carbon compound of oxaloacetate to form the six-carbon compound of citrate. In a series of reactions two carbons in citrate are oxidized to CO2 and the reaction pathway supplies NADH for use in the oxidative phosphorylation and other metabolic processes. The pathway also supplies important precursor metabolites including 2-oxoglutarate. At the end of the cycle the remaining four-carbon part is transformed back to oxaloacetate. According to the genome sequence data, many organisms seem to lack genes for the full cycle, but contain genes for specific segments.

Citrate cycle (TCA cycle, Krebs cycle) (module M00009, complete in this genome):
(1) Acetyl-CoA + Oxaloacetate <=> Citrate. Citrate + CoA <=> Acetyl-CoA + H2O + Oxaloacetate (R00351, EC 2.3.3.1). Catalysed by citrate synthase: CHH26_07915.
(2) Citrate <=> Isocitrate. Citrate <=> cis-Aconitate + H2O (R01325, EC 4.2.1.3). Catalysed by aconitate hydratase: acnA (CHH26_14970). Then: Isocitrate <=> cis-Aconitate + H2O (R01900, EC 4.2.1.3). Catalysed by aconitate hydratase: acnA. Alternatively: Citrate <=> Isocitrate (R01324, EC 4.2.1.3). Catalysed by aconitate hydratase: acnA.
(3) Isocitrate => 2-Oxoglutarate. Isocitrate + NADP+ <=> Oxalosuccinate + NADPH + H+ (R01899, EC 1.1.1.42). Catalysed by isocitrate dehydrogenase: CHH26_06725. Then: Oxalosuccinate <=> 2-Oxoglutarate + CO2 (R00268, EC 1.1.1.42). Catalysed by isocitrate dehydrogenase: CHH26_06725. Alternatively: Isocitrate + NADP+ <=> 2-Oxoglutarate + CO2 + NADPH + H+ (R00267, EC 1.1.1.42). Catalysed by isocitrate dehydrogenase: CHH26_06725.
(4) 2-Oxoglutarate + Enzyme N6-(lipoyl)lysine => [Dihydrolipoyllysine-residue succinyltransferase] S-succinyldihydrolipoyllysine. 2-Oxoglutarate + Thiamin diphosphate <=> 3-Carboxy-1-hydroxypropyl-ThPP + CO2 (R00621, EC 1.2.4.2). Catalysed by 2-oxoglutarate dehydrogenase E1 component: CHH26_06465. Then: 3-Carboxy-1-hydroxypropyl-ThPP + Enzyme N6-(lipoyl)lysine <=> [Dihydrolipoyllysine-residue succinyltransferase] S-succinyldihydrolipoyllysine + Thiamin diphosphate (R03316, EC 1.2.4.2). Catalysed by 2-oxoglutarate dehydrogenase E1 component: CHH26_06465. Alternatively: 2-Oxoglutarate + Enzyme N6-(lipoyl)lysine <=> [Dihydrolipoyllysine-residue succinyltransferase] S-succinyldihydrolipoyllysine + CO2 (R01700, EC 1.2.4.2). Catalysed by 2-oxoglutarate dehydrogenase E1 component: CHH26_06465.
(5) [Dihydrolipoyllysine-residue succinyltransferase] S-succinyldihydrolipoyllysine <=> Succinyl-CoA + Enzyme N6-(dihydrolipoyl)lysine. Succinyl-CoA + Enzyme N6-(dihydrolipoyl)lysine <=> CoA + [Dihydrolipoyllysine-residue succinyltransferase] S-succinyldihydrolipoyllysine (R02570, EC 2.3.1.61). Catalysed by 2-oxoglutarate dehydrogenase E2 component (dihydrolipoamide succinyltransferase): CHH26_06460.
(6) Enzyme N6-(dihydrolipoyl)lysine <=> Enzyme N6-(lipoyl)lysine. Enzyme N6-(dihydrolipoyl)lysine + NAD+ <=> Enzyme N6-(lipoyl)lysine + NADH + H+ (R07618, EC 1.8.1.4). Catalysed by dihydrolipoyl dehydrogenase: lpdA (CHH26_08255), lpdA (CHH26_06455).
  Alternative to steps 4-5: 2-Oxoglutarate <=> Succinyl-CoA. 2 Reduced ferredoxin + Succinyl-CoA + CO2 + 2 H+ <=> 2 Oxidized ferredoxin + 2-Oxoglutarate + CoA (R01197, EC 1.2.7.11, 1.2.7.3). Catalysed by 2-oxoglutarate/2-oxoacid ferredoxin oxidoreductase subunit alpha: CHH26_07455; 2-oxoglutarate/2-oxoacid ferredoxin oxidoreductase subunit beta: CHH26_07465.
(7) Succinyl-CoA <=> Succinate. ATP + Succinate + CoA <=> ADP + Orthophosphate + Succinyl-CoA (R00405, EC 6.2.1.5). Catalysed by succinyl-CoA synthetase alpha subunit: CHH26_06470; succinyl-CoA synthetase beta subunit: CHH26_01440.
(8) Succinate <=> Fumarate. Quinone + Succinate <=> Hydroquinone + Fumarate (R02164, EC 1.3.5.1). Catalysed by succinate dehydrogenase flavoprotein subunit: CHH26_07370; succinate dehydrogenase iron-sulfur subunit: CHH26_07695; succinate dehydrogenase cytochrome b subunit: sdhC (CHH26_07360); succinate dehydrogenase membrane anchor subunit: sdhD (CHH26_07365).
(9) Fumarate <=> (S)-Malate. (S)-Malate <=> Fumarate + H2O (R01082, EC 4.2.1.2). Catalysed by fumarate hydratase, class II: CHH26_14675.
(10) (S)-Malate <=> Oxaloacetate. (S)-Malate + NAD+ <=> Oxaloacetate + NADH + H+ (R00342, EC 1.1.1.37). Catalysed by malate dehydrogenase: mdh (CHH26_06480).

Pyruvate oxidation, pyruvate => acetyl-CoA (module M00307, complete in this genome):
(1) Pyruvate + Thiamin diphosphate => 2-(alpha-Hydroxyethyl)thiamine diphosphate. Pyruvate + Thiamin diphosphate <=> 2-(alpha-Hydroxyethyl)thiamine diphosphate + CO2 (R00014, EC 1.2.4.1). Catalysed by pyruvate dehydrogenase E1 component subunit alpha: pdhA (CHH26_08085); pyruvate dehydrogenase E1 component subunit beta: CHH26_08090.
(2) 2-(alpha-Hydroxyethyl)thiamine diphosphate + Enzyme N6-(lipoyl)lysine <=> [Dihydrolipoyllysine-residue acetyltransferase] S-acetyldihydrolipoyllysine + Thiamin diphosphate (R03270, EC 1.2.4.1). Catalysed by pyruvate dehydrogenase E1 component subunit alpha: pdhA; pyruvate dehydrogenase E1 component subunit beta: CHH26_08090.
(3) [Dihydrolipoyllysine-residue acetyltransferase] S-acetyldihydrolipoyllysine <=> Acetyl-CoA + Enzyme N6-(dihydrolipoyl)lysine. Acetyl-CoA + Enzyme N6-(dihydrolipoyl)lysine <=> CoA + [Dihydrolipoyllysine-residue acetyltransferase] S-acetyldihydrolipoyllysine (R02569, EC 2.3.1.12). Catalysed by pyruvate dehydrogenase E2 component (dihydrolipoyllysine-residue acetyltransferase): CHH26_08270.
  Alternative to steps 1-3: Pyruvate => Acetyl-CoA. Pyruvate + CoA + NAD+ <=> Acetyl-CoA + CO2 + NADH + H+ (R00209, EC 1.2.1.104). Catalysed by pyruvate dehydrogenase E1 component subunit alpha: pdhA; pyruvate dehydrogenase E1 component subunit beta: CHH26_08090; dihydrolipoyl dehydrogenase: lpdA; pyruvate dehydrogenase E2 component (dihydrolipoyllysine-residue acetyltransferase): CHH26_08270. Alternatively: 2 Reduced ferredoxin + Acetyl-CoA + CO2 + 2 H+ <=> 2 Oxidized ferredoxin + Pyruvate + CoA (R01196, EC 1.2.7.11). Catalysed by 2-oxoglutarate/2-oxoacid ferredoxin oxidoreductase subunit alpha: CHH26_07455; 2-oxoglutarate/2-oxoacid ferredoxin oxidoreductase subunit beta: CHH26_07465.
(4) Enzyme N6-(dihydrolipoyl)lysine <=> Enzyme N6-(lipoyl)lysine. Reaction R07618 (lpdA), as in step 6 of module M00009.

Further reactions:
  Oxaloacetate => Phosphoenolpyruvate. ATP + Oxaloacetate <=> ADP + Phosphoenolpyruvate + CO2 (R00341, EC 4.1.1.49). Catalysed by phosphoenolpyruvate carboxykinase (ATP): CHH26_11970.

Compounds on the reference map, across all species:
Pyruvate; Acetyl-CoA; 2-Oxoglutarate; Oxaloacetate; Succinate; Thiamin diphosphate; Phosphoenolpyruvate; Succinyl-CoA; Fumarate; (S)-Malate; Citrate; Isocitrate; cis-Aconitate; 2-(alpha-Hydroxyethyl)thiamine diphosphate; Oxalosuccinate; 3-Carboxy-1-hydroxypropyl-ThPP; Enzyme N6-(lipoyl)lysine; Enzyme N6-(dihydrolipoyl)lysine; [Dihydrolipoyllysine-residue succinyltransferase] S-succinyldihydrolipoyllysine; [Dihydrolipoyllysine-residue acetyltransferase] S-acetyldihydrolipoyllysine

Modules complete in this genome:
  Citrate cycle, first carbon oxidation, oxaloacetate => 2-oxoglutarate (M00010)
  Citrate cycle, second carbon oxidation, 2-oxoglutarate => oxaloacetate (M00011)
  Gluconeogenesis, oxaloacetate => fructose-6P (M00003)
  Citrate cycle (TCA cycle, Krebs cycle) (M00009)
  Pyruvate oxidation, pyruvate => acetyl-CoA (M00307)

Related pathways:
  Glycolysis / Gluconeogenesis; Ascorbate and aldarate metabolism; Fatty acid biosynthesis; Fatty acid degradation; Oxidative phosphorylation; Arginine biosynthesis; Alanine, aspartate and glutamate metabolism; Valine, leucine and isoleucine degradation; Tyrosine metabolism; D-Amino acid metabolism; Glyoxylate and dicarboxylate metabolism
